A KEGG organism pathway
Organism: Streptomyces chromofuscus (Prokaryotes > Bacteria > Actinomycetota > Streptomyces)
Genes are placed on KEGG's reference pathway by orthology. The organism may not use every step.
Only part of this genome's gene assignments is listed here.

Reactions:
- O-1-Alk-1-enyl-2-acyl-sn-glycero-3-phosphoethanolamine => 1-Alkenyl-2-acylglycerol. O-1-Alk-1-enyl-2-acyl-sn-glycero-3-phosphoethanolamine + H2O <=> 1-Alkenyl-2-acylglycerol + Ethanolamine phosphate (R07381, EC 3.1.4.3). Catalysed by phospholipase C: IPT68_31340.

Name of this pathway: Ether lipid metabolism - Streptomyces chromofuscus
KEGG pathway schf00565
Class: Metabolism > Lipid metabolism
